RNA polymerase - Marinobacterium sediminicola
KEGG pathway msec03020
Organism: Marinobacterium sediminicola (Prokaryotes > Bacteria > other Gammaproteobacteria > Marinobacterium)
Projected from a reference pathway through KEGG orthologs, so not all of it need apply to this organism.
Class: Genetic Information Processing > Transcription

[Genes]
* rpoB (LN244_15320): DNA-directed RNA polymerase subunit beta [K03043; EC 2.7.7.6]
* rpoC (LN244_15315): DNA-directed RNA polymerase subunit beta' [K03046; EC 2.7.7.6]
* rpoA (LN244_15160): DNA-directed RNA polymerase subunit alpha [K03040; EC 2.7.7.6]
* rpoZ (LN244_00525): DNA-directed RNA polymerase subunit omega [K03060; EC 2.7.7.6]
